Selenocysteinyl-tRNA(Sec) biosynthesis in Sphingobium terrigena

Class: Aminoacyl-tRNA biosynthesis. Proteins placed by automatic annotation (unreviewed entries).

Sub-pathway: L-seryl-tRNA(Sec) from L-serine and tRNA(Sec)
Step 1 of 1: serine--tRNA ligase (EC 6.1.1.11). Genes: serS (D0Z70_04960, A0A418YWE1)
  tRNA(Ser) + L-serine + ATP = L-seryl-tRNA(Ser) + AMP + diphosphate + H(+) [RHEA:12292]
  tRNA(Sec) + L-serine + ATP = L-seryl-tRNA(Sec) + AMP + diphosphate + H(+) [RHEA:42580]
